Protoheme biosynthesis in Halomonas beimenensis

Class: Porphyrin-containing compound metabolism. Proteins placed by automatic annotation (unreviewed entries).

Sub-pathway: protoheme from protoporphyrin-IX
Step 1 of 1: protoporphyrin ferrochelatase (EC 4.98.1.1); coproporphyrin ferrochelatase (EC 4.99.1.9). Genes: hemH (BEI_0727, A0A291P483)
  heme b + 2 H(+) = protoporphyrin IX + Fe(2+) [RHEA:22584]
  Fe-coproporphyrin III + 2 H(+) = coproporphyrin III + Fe(2+) [RHEA:49572]

Not placed at a step:
Other members. Genes: hemY (BEI_0150, A0A291P2M2)
